Photosynthesis > photophosphorylation > photosystem II > assembly > regulatory protein (Psb28)
Capsicum annuum, MapMan bin assignment (PLAZA 5.0)

Identifier: 1.1.1.3.9
Parent bin: Photosynthesis > photophosphorylation > photosystem II > assembly

Genes assigned to this bin (1):
- CAN.G536.12
